Tetrahydrofolate biosynthesis in Formosa agariphila KMM 3901

Class: Cofactor biosynthesis. Proteins placed by automatic annotation (unreviewed entries).

Sub-pathway: 2-amino-4-hydroxy-6-hydroxymethyl-7,8-dihydropteridine diphosphate from 7,8-dihydroneopterin triphosphate
Step 3 of 4: dihydroneopterin aldolase (EC 4.1.2.25). Genes: BN863_35470 (T2KSE1)
  7,8-dihydroneopterin = 6-hydroxymethyl-7,8-dihydropterin + glycolaldehyde [RHEA:10540]

Not placed at a step:
Other members. Genes: BN863_2800 (T2KGQ6), BN863_2960 (T2KHW6)
